Pentose and glucuronate interconversion in Devosia enhydra

Class: Carbohydrate metabolism. Proteins placed by automatic annotation (unreviewed entries).

Member: mannonate dehydratase (EC 4.2.1.8). Genes: uxuA (SAMN02983003_1559, A0A1K2HWX8), SAMN02983003_3535 (A0A1K2I2A8)
  D-mannonate = 2-dehydro-3-deoxy-D-gluconate + H2O [RHEA:20097]
Member: glucuronate isomerase (EC 5.3.1.12). Genes: uxaC (SAMN02983003_1903, A0A1K2HYY1)
  aldehydo-D-galacturonate = keto-D-tagaturonate [RHEA:27702]
  D-glucuronate = D-fructuronate [RHEA:13049]
